Organism: Rattus norvegicus (translated from human by orthology)

Regulation collected from pathway and interaction resources:
1. A0A0G2JSI8 regulates transcription of [this gene product] [HTRIdb; PMID 20610535]
2. Foxj1 induces transcription of [this gene product] [SIGNOR; PMID 23822649]
3. Binding partners, no direction known: A6IK16 [IntAct, Lit-BM-17, SPIKE; PMID 15383276, 17500595, 32814053, 16713569]; Abcf3 [HPRD, SPIKE; PMID 16169070]; Eps8 [HPRD, SPIKE; PMID 16169070]

Target: Dnali1
Identifier: Q4FZV3
Protein name: Axonemal dynein light intermediate polypeptide 1